Target: Smpdl3a
Organism: Rattus norvegicus (translated from human by orthology)
Evidence: text mining, prediction, high-throughput screens or automatic expansion of pathway diagrams; not curated as such by hand
Identifier: Q641Z7
Protein name: Cyclic GMP-AMP phosphodiesterase SMPDL3A

Text-mined or predicted regulation:
1. Transcription factors without a cited paper, each regulates transcription of Smpdl3a: A0A8I5ZMQ8, Foxa1, Foxp1, Gata3, Mitf, Tfap2c [PAZAR, DoRothEA confidence D]; Etv4, Hhex, Kmt2a, Nr1h3 [ReMap, DoRothEA confidence D]; Hnf4a [ENCODE-proximal, PAZAR, DoRothEA confidence D]